Pathway: Monobactam biosynthesis - Schlesneria sphaerica
KEGG pathway sspe00261
Organism: Schlesneria sphaerica (Prokaryotes > Bacteria > Planctomycetota > Schlesneria)
Genes are placed on KEGG's reference pathway by orthology. The organism may not use every step.
Only part of this genome's gene assignments is listed here.
Class: Metabolism > Biosynthesis of other secondary metabolites

Monobactams are beta-lactam antibiotics containing a monocyclic beta-lactam nucleus, which is structurally different from penicillin and cephalosporin core structures with another fused ring. This diagram shows biosynthesis of nocardicin A, a naturally occurring monobactam, via the pentapeptide formed by condensation of L-4-hydroxyphenylglycine (L-pHPG), L-arginine and L-serine. Other naturally occurring monobactams are also shown but the biosynthetic pathway is not yet fully characterized. Sulfazecin and other 3-aminomonobactamic acid derivatives are derived from serine or threonine, and tabtoxinine-beta-lactam is a phytotoxin. Aztreonam, a synthetic monobactam originally isolated as SQ 26,180 from Chromobacterium violaceum, is the first clinically used monobactam.

## Reactions
- L-Aspartate => 4-Phospho-L-aspartate. ATP + L-Aspartate <=> ADP + 4-Phospho-L-aspartate (R00480, EC 2.7.2.4). Catalysed by aspartate kinase: ACGY09_02350.
- Pyruvate + L-Aspartate 4-semialdehyde => (2S,4S)-4-Hydroxy-2,3,4,5-tetrahydrodipicolinate. L-Aspartate 4-semialdehyde + Pyruvate <=> (2S,4S)-4-Hydroxy-2,3,4,5-tetrahydrodipicolinate + H2O (R10147, EC 4.3.3.7). Catalysed by 4-hydroxy-tetrahydrodipicolinate synthase: ACGY09_08400, ACGY09_25500.
- (2S,4S)-4-Hydroxy-2,3,4,5-tetrahydrodipicolinate => 2,3,4,5-Tetrahydrodipicolinate. 2,3,4,5-Tetrahydrodipicolinate + NAD+ + H2O <=> (2S,4S)-4-Hydroxy-2,3,4,5-tetrahydrodipicolinate + NADH + H+ (R04198, EC 1.17.1.8). Catalysed by 4-hydroxy-tetrahydrodipicolinate reductase: dapB (ACGY09_09480).
- (2S,4S)-4-Hydroxy-2,3,4,5-tetrahydrodipicolinate => 2,3,4,5-Tetrahydrodipicolinate. 2,3,4,5-Tetrahydrodipicolinate + NADP+ + H2O <=> (2S,4S)-4-Hydroxy-2,3,4,5-tetrahydrodipicolinate + NADPH + H+ (R04199, EC 1.17.1.8). Catalysed by 4-hydroxy-tetrahydrodipicolinate reductase: dapB.
